Flagellar assembly - Clostridium sporogenes
KEGG pathway cld02040
Organism: Clostridium sporogenes (Prokaryotes > Bacteria > Clostridia > Clostridium)
Projected from a reference pathway through KEGG orthologs, so not all of it need apply to this organism.
Class: Cellular Processes > Cell motility

[Genes]
* fliE (CLSPO_c27410): flagellar hook-basal body complex protein FliE [K02408]
* fliF (CLSPO_c27400): flagellar M-ring protein FliF [K02409]
* fliG (CLSPO_c27390): flagellar motor switch protein FliG [K02410]
* fliH (CLSPO_c27380): flagellar assembly protein FliH [K02411]
* fliI (CLSPO_c27370): flagellum-specific ATP synthase FliI [K02412; EC 7.4.2.8]
* fliJ (CLSPO_c27360): flagellar export protein FliJ [K02413]
* fliK (CLSPO_c27350): flagellar hook-length control protein FliK [K02414]
* fliL (CLSPO_c27280): flagellar basal body-associated protein FliL [K02415]
* fliM (CLSPO_c28170): flagellar motor switch protein FliM [K02416]
* fliY (CLSPO_c28160): flagellar motor switch phosphatase FliY [K02417]
* fliO (CLSPO_c27270): flagellar biosynthetic protein FliO [K02418]
* fliP (CLSPO_c27260): flagellar biosynthetic protein FliP [K02419]
* fliQ (CLSPO_c27250): flagellar biosynthetic protein FliQ [K02420]
* flhA (CLSPO_c27230): flagellar biosynthesis protein FlhA [K02400]
* flhB (CLSPO_c27240): flagellar biosynthetic protein FlhB [K13820]
* flgB (CLSPO_c27430): flagellar basal body rod protein FlgB [K02387]
* flgC (CLSPO_c27420): flagellar basal-body rod protein FlgC [K02388]
* flgD (CLSPO_c27340): flagellar hook capping protein FlgD [K02389]
* flgG3 (CLSPO_c27320): flagellar basal-body rod protein FlgG [K02390]
* flgG2 (CLSPO_c27160): flagellar basal-body rod protein FlgG [K02391]
* flgG1 (CLSPO_c27150): flagellar basal-body rod protein FlgG [K02392]
* flgK (CLSPO_c28130): flagellar hook-associated protein 1 [K02396]
* flgL (CLSPO_c28120): flagellar hook-associated protein 3 [K02397]
* hag1 (CLSPO_c02720): flagellin [K02406]
* hag2 (CLSPO_c27440): flagellin [K02406]
* hag3 (CLSPO_c27770): flagellin [K02406]
* hag4 (CLSPO_c28040): flagellin [K02406]
* fliD (CLSPO_c28060): flagellar hook-associated protein 2 [K02407]
* fliS (CLSPO_c28070): flagellar protein FliS [K02422]
* fliT (CLSPO_c28050): flagellar protein FliT [K02423]
* motA (CLSPO_c27300): motility protein A [K02556]
* CLSPO_c27290: OmpA family protein [K02557]
* flgM (CLSPO_c28150): flagellar biosynthesis anti-sigma factor FlgM [K02398]
* sigA (CLSPO_c30280): RNA polymerase sigma factor SigA [K03086]
* rpoN (CLSPO_c02560): putative RNA polymerase sigma-54 factor RpoN [K03092]
* whiG (CLSPO_c27190): RNA polymerase sigma factor WhiG [K02405]
